Organism: Rattus norvegicus (translated from human by orthology)

Regulation collected from pathway and interaction resources:
- Src (Proto-oncogene tyrosine-protein kinase Src) acts on [this gene product] [HPRD, PhosphoPoint, SPIKE; PMID 11877451, 16189514]
- Csnk2a1 (Casein kinase II subunit alpha) acts on [this gene product] [HPRD, PhosphoPoint; PMID 11877451]
- Map2k7 (Dual specificity mitogen-activated protein kinase kinase 7) acts on [this gene product] [HPRD, PhosphoPoint, SPIKE; PMID 16169070]
- Binding partners, no direction known: A6HG06 [HPRD, SPIKE; PMID 16189514, 16713569]; Ap3b1 [HPRD, SPIKE; PMID 11877451, 16189514]; Arrb1 [HINT, SPIKE; PMID 17353931, 17620599, 17145710]; Capns1 [HPRD, SPIKE; PMID 16169070]; Fshr [HPRD, NetPath; PMID 12850288]; Gnmt [HPRD, SPIKE; PMID 16189514]; Rcor2 [HPRD, SPIKE; PMID 16169070]; Rnase6 [HPRD, SPIKE; PMID 16169070]; Zfp496 [HPRD, HuRI, InnateDB, IntAct, SPIKE; PMID 16189514, 25416956, 32814053]

Target: Arr3
Identifier: F1LMR6